Organism: Mus musculus (translated from human by orthology)
Evidence: text mining, prediction, high-throughput screens or automatic expansion of pathway diagrams; not curated as such by hand

Text-mined or predicted regulation:
Runx1 regulates transcription of [this gene product] [PAZAR, DoRothEA confidence D; PMID 20019798]
Transcription factors without a cited paper, each regulates transcription of [this gene product]: Ctcf, Egr1, Ets1, Foxa1, Tal1, Tfap2c [PAZAR, DoRothEA confidence D]

Target: Ighv1-55
Identifier: A0A075B5W6